Glyoxylate cycle in Streptomyces zhaozhouensis

Class: Carbohydrate metabolism. Proteins placed by automatic annotation (unreviewed entries).

Sub-pathway: (S)-malate from isocitrate
Step 2 of 2: malate synthase (EC 2.3.3.9). Genes: SAMN06297387_11392 (A0A286DZ79)
  glyoxylate + acetyl-CoA + H2O = (S)-malate + CoA + H(+) [RHEA:18181]
